(R)-pantothenate biosynthesis in Alcaligenes pakistanensis

Class: Cofactor biosynthesis. Proteins placed by automatic annotation (unreviewed entries).

Sub-pathway: (R)-pantoate from 3-methyl-2-oxobutanoate
Step 1 of 2: 3-methyl-2-oxobutanoate hydroxymethyltransferase (EC 2.1.2.11). Genes: panB1 (GCM10010096_23860, A0A8H9M609)
  (6R)-5,10-methylene-5,6,7,8-tetrahydrofolate + 3-methyl-2-oxobutanoate + H2O = 2-dehydropantoate + (6S)-5,6,7,8-tetrahydrofolate [RHEA:11824]

Sub-pathway: beta-alanine from L-aspartate
Step 1 of 1: aspartate 1-decarboxylase (EC 4.1.1.11). Genes: panD (GCM10010096_32450, A0A8H9ISI2)
  L-aspartate + H(+) = beta-alanine + CO2 [RHEA:19497]

Sub-pathway: (R)-pantothenate from (R)-pantoate and beta-alanine
Step 1 of 1: pantoate--beta-alanine ligase (AMP-forming) (EC 6.3.2.1). Genes: panC (GCM10010096_20960, A0A8H9IPG6)
  (R)-pantoate + beta-alanine + ATP = (R)-pantothenate + AMP + diphosphate + H(+) [RHEA:10912]
